Osmoregulated periplasmic glucan (OPG) biosynthesis in Methylophaga sulfidovorans

Class: Glycan metabolism. Proteins placed by automatic annotation (unreviewed entries).

Other members. Genes: SAMN04488079_11016 (A0A1I3Z7T9), SAMN04488079_11710 (A0A1I4B2G8)
